Asparagine biosynthesis in Tistrella mobilis KA081020-065

Genome GCF_000264455.2 (Alphaproteobacteria); 1 of 2 orthologous groups present.

- AsnB, Asparagine synthetase B (glutamine-hydrolyzing) (COG0367; EC 6.3.5.4): TMO_RS05000 (WP_014744514.1, 604 aa), TMO_RS12160 (WP_014745933.1, 650 aa), TMO_RS12595 (WP_014746015.1, 603 aa), TMO_RS17075 (WP_014746904.1, 633 aa), TMO_RS18175 (WP_014747127.1, 646 aa), TMO_RS20715 (WP_041606942.1, 630 aa), TMO_RS21475 (WP_051045580.1, 466 aa), TMO_RS24735 (WP_014747786.1, 638 aa), TMO_RS27680 (WP_014748374.1, 653 aa), TMO_RS28100 (WP_014748460.1, 643 aa)
  L-aspartate + L-glutamine + ATP + H2O = L-asparagine + L-glutamate + AMP + diphosphate + H(+)
Not found in this genome: AsnA (COG2502)
